CoA synthesis in Eubacterium plexicaudatum ASF492
Subsystem of AGORA2 Eubacterium plexicaudatum ASF492, a genome-scale metabolic model of Eubacterium plexicaudatum ASF492, version 2.01. It holds 10 reactions and 8 genes.

- apoprotein + CoA -> acyl carrier protein + H+ + adenosine 3,5-bismonophosphate(4-) in the cytosol. acyl-carrier protein synthase (EC 2.7.8.7), no gene assigned.
- 3-methyl-2-oxobutanoate + H2O + 5,10-Methylenetetrahydrofolate -> 2-Dehydropantoate + 5,6,7,8-Tetrahydrofolate in the cytosol. 3-methyl-2-oxobutanoate hydroxymethyltransferase (EC 2.1.2.11), encoded by C823_RS15120 or C823_RS28895.
- 2-Dehydropantoate + H+ + NADPH <-> NADP+ + (R)-Pantoate in the cytosol. 2 dehydropantoate 2 reductase (EC 1.1.1.169), encoded by C823_RS02045.
- beta-alanine + ATP + (R)-Pantoate -> AMP + H+ + (R)-Pantothenate + Diphosphate in the cytosol. pantothenate synthase (EC 6.3.2.1), encoded by C823_RS28890 or C823_RS15125.
- ATP + (R)-Pantothenate -> D-4-Phosphopantothenate + ADP + H+ in the cytosol. Pantothenate Kinase (EC 2.7.1.33), encoded by C823_RS12975.
- D-4-Phosphopantothenate + ATP + L-cysteine -> N-((R)-4-Phosphopantothenoyl)-L-cysteine + AMP + H+ + Diphosphate in the cytosol. Phosphopantothenate-Cysteine Ligase (EC 6.3.2.-, 6.3.2.5), encoded by C823_RS16720.
- N-((R)-4-Phosphopantothenoyl)-L-cysteine + H+ -> CO2 + Pantetheine 4-phosphate in the cytosol. Phosphopantothenoylcysteine Decarboxylase (EC 4.1.1.36), encoded by C823_RS16720 and C823_RS16720.
- ATP + H+ + Pantetheine 4-phosphate -> Dephospho-CoA + Diphosphate in the cytosol. Phosphopantetheine Adenylyltransferase (Ec 2.7.7.3), encoded by C823_RS03140.
- ATP + Dephospho-CoA -> ADP + CoA + H+ in the cytosol. Dephospho Coenzyme A Kinase (EC 2.7.1.24), no gene assigned.
- D-4-Phosphopantothenate + CTP + L-cysteine -> N-((R)-4-Phosphopantothenoyl)-L-cysteine + CMP + H+ + Diphosphate in the cytosol. (R)-4-Phosphopantothenate:L-Cysteine Ligase Ec:6.3.2.5, encoded by C823_RS16720.